Photosynthesis > photophosphorylation > photosystem II > photosynthetic acclimation > regulatory acetylation
Magnolia biondii, MapMan bin assignment (PLAZA 5.0)

Identifier: 1.1.1.5.2
Parent bin: Photosynthesis > photophosphorylation > photosystem II > photosynthetic acclimation
Child terms with annotated genes: Photosynthesis > photophosphorylation > photosystem II > photosynthetic acclimation > regulatory acetylation > lysine acetyltransferase (NSI) (1)

Photosynthesis > photophosphorylation > photosystem II > photosynthetic acclimation > regulatory acetylation > lysine acetyltransferase (NSI) (1):
- MBI15_g36681_MAGBIO
